Organism: Desulfovibrio subterraneus. Proteins placed by automatic annotation (unreviewed entries).

Other members. Genes: DSM101010T_31810 (A0A7J0BMA9)

Pathway: alginate biosynthesis (glycan biosynthesis) in Desulfovibrio subterraneus.
